Organism: Phenylobacterium haematophilum. Proteins placed by automatic annotation (unreviewed entries).

Sub-pathway: D-alanine from L-alanine
Step 1 of 1: alanine racemase (EC 5.1.1.1). Genes: GGQ61_000559 (A0A839ZXC9), GGQ61_000579 (A0A839ZXE9)
  L-alanine = D-alanine [RHEA:20249]

Pathway: D-alanine biosynthesis (amino-acid biosynthesis) in Phenylobacterium haematophilum.
